# POLR2D
Organism: Homo sapiens
Evidence: text mining, prediction, high-throughput screens or automatic expansion of pathway diagrams; not curated as such by hand
Identifier: O15514
Protein name: DNA-directed RNA polymerase II subunit RPB4

Text-mined or predicted regulation:
Transcription factors without a cited paper, each regulates transcription of POLR2D: CEBPA, ESR1, ETS1, STAT1, TFAP2C [PAZAR, DoRothEA confidence D]; CTCF [ARACNe-GTEx, PAZAR, DoRothEA confidence D]; ESR2 [ReMap, DoRothEA confidence D]